One subsystem of EMBL GEMs Bordetella holmesii ATCC 51541, a genome-scale metabolic model of Bordetella holmesii ATCC 51541: 10 reactions and 10 genes.
The model file names no subsystems; reactions are grouped by the subsystem or pathway that their identifiers have in BiGG, VMH, KEGG or MetaCyc, so a group may be only a fragment of its pathway.

1. Alanyl aminopeptidase (cys-gly), EC 3.4.13.18
   Cys-Gly + H2O -> L-Cysteine + Glycine  (cytosol)
   Genes: LK440_RS12385 [WP_005012229_1] or pepN [WP_005012663_1] or LK440_RS05235 [WP_005014546_1]

2. Cysteine synthase  Thiosulfate, EC 2.5.1.47, 2.5.1.49, 4.2.99.8
   O-Acetyl-L-serine + Reduced thioredoxin + Thiosulfate <-> Acetate + L-Cysteine + H+ + Sulfite + Oxidized thioredoxin  (cytosol)

3. Cysteine Desulfhydrase, EC 4.4.1.8
   L-Cysteine + H2O -> Hydrogen sulfide + Ammonium + Pyruvate  (cytosol)
   Genes: metC [WP_005017456_1]

4. Cysteine desulfurase
   L-Cysteine -> L-Alanine + Sulfur  (cytosol)
   Genes: LK440_RS05235 [WP_005014546_1]

5. Sulfate adenyltransferase, EC 2.7.7.4
   ATP + GTP + H2O + Sulfate -> Adenosine 5'-phosphosulfate + GDP + Phosphate + Diphosphate  (cytosol)
   Genes: tuf [WP_005017230_1] or (cysD [WP_005012483_1] and LK440_RS11605 [WP_005012484_1])

6. Adenylyl-sulfate kinase, EC 2.7.1.25
   Adenosine 5'-phosphosulfate + ATP -> ADP + H+ + 3'-Phosphoadenylyl sulfate  (cytosol)
   Genes: cysD [WP_005012483_1] and LK440_RS11605 [WP_005012484_1]

7. Phosphoadenylyl-sulfate reductase (thioredoxin), EC 1.8.4.8
   3'-Phosphoadenylyl sulfate + Reduced thioredoxin -> 2 H+ + Adenosine 3',5'-bisphosphate + Sulfite + Oxidized thioredoxin  (cytosol)
   Genes: trxA [WP_005014143_1] or trxA [WP_005015971_1]

8. 3',5'-bisphosphate nucleotidase, EC 3.1.3.7
   H2O + Adenosine 3',5'-bisphosphate -> AMP + Phosphate  (cytosol)

9. Phosphoadenylyl-sulfate reductase (glutaredoxin), EC 1.8.4.8
   Glutaredoxin (reduced) + 3'-Phosphoadenylyl sulfate -> Glutaredoxin (oxidized) + 2 H+ + Adenosine 3',5'-bisphosphate + Sulfite  (cytosol)
   Genes: grxC [WP_005016747_1]

10. Serine O-acetyltransferase, EC 2.3.1.30
   Acetyl-CoA + L-Serine <-> O-Acetyl-L-serine + CoA  (cytosol)
   Genes: epsC [WP_005013002_1]

Genes: cysD, LK440_RS11605, LK440_RS12385, pepN, LK440_RS05235, metC, trxA, grxC, tuf, epsC

Subsystem: Cysteine Metabolism